L-lysine degradation via saccharopine pathway in Pseudomonas aeruginosa UCBPP-PA14

Class: Amino-acid degradation. Proteins placed by automatic annotation (unreviewed entries).

Sub-pathway: glutaryl-CoA from L-lysine
Step 6 of 6: dihydrolipoyllysine-residue succinyltransferase (EC 2.3.1.61). Genes: sucB (PA14_44000, A0A0H2Z8W8)
  N(6)-[(R)-dihydrolipoyl]-L-lysyl-[protein] + succinyl-CoA = N(6)-[(R)-S(8)-succinyldihydrolipoyl]-L-lysyl-[protein] + CoA [RHEA:15213]
